Organism: Microscilla marina ATCC 23134. Proteins placed by automatic annotation (unreviewed entries).

Sub-pathway: protein N(6)-(lipoyl)lysine from octanoyl-[acyl-carrier-protein]
Step 1 of 2: lipoyl(octanoyl) transferase (EC 2.3.1.181). Genes: lipB (M23134_05395, A1ZHQ5)
  octanoyl-[ACP] + L-lysyl-[protein] = N(6)-octanoyl-L-lysyl-[protein] + holo-[ACP] + H(+) [RHEA:17665]
Step 2 of 2: lipoyl synthase (EC 2.8.1.8). Genes: lipA (M23134_05394, A1ZHQ4)
  [[Fe-S] cluster scaffold protein carrying a second [4Fe-4S](2+) cluster] + N(6)-octanoyl-L-lysyl-[protein] + 2 oxidized [2Fe-2S]-[ferredoxin] + 2 S-adenosyl-L-methionine + 4 H(+) = [[Fe-S] cluster scaffold protein] + N(6)-[(R)-dihydrolipoyl]-L-lysyl-[protein] + 4 Fe(3+) + 2 hydrogen sulfide + 2 5'-deoxyadenosine + 2 L-methionine + 2 reduced [2Fe-2S]-[ferredoxin] [RHEA:16585]

Pathway: protein lipoylation via endogenous pathway (protein modification) in Microscilla marina ATCC 23134.
